# Carbon fixation in photosynthetic organisms - Oricola thermophila
KEGG pathway orm00710
Organism: Oricola thermophila (Prokaryotes > Bacteria > Alphaproteobacteria > Oricola)
The steps and any description are KEGG's general ones. This genome's genes are matched to them by orthology.
Class: Metabolism > Energy metabolism

CAM (Crassulacean acid metabolism), light (module M00169, complete in this genome)
1) (S)-Malate <=> Pyruvate + CO2. (S)-Malate + NADP+ <=> Pyruvate + CO2 + NADPH + H+ (R00216, EC 1.1.1.40). Catalysed by malate dehydrogenase (oxaloacetate-decarboxylating)(NADP+): HTY61_03880, HTY61_14430.
2) Pyruvate => Phosphoenolpyruvate. ATP + Pyruvate + Orthophosphate <=> AMP + Phosphoenolpyruvate + Diphosphate (R00206, EC 2.7.9.1). Catalysed by pyruvate, orthophosphate dikinase: HTY61_10195.

Reductive pentose phosphate cycle (Calvin cycle) (module M00165, partly present)
1) CO2 + D-Ribulose 1,5-bisphosphate => 3-Phospho-D-glycerate. Reaction R00024. No gene is listed for this step.
2) 3-Phospho-D-glycerate => 3-Phospho-D-glyceroyl phosphate. ATP + 3-Phospho-D-glycerate <=> ADP + 3-Phospho-D-glyceroyl phosphate (R01512, EC 2.7.2.3). Catalysed by phosphoglycerate kinase: HTY61_19245.
3) 3-Phospho-D-glyceroyl phosphate => D-Glyceraldehyde 3-phosphate. D-Glyceraldehyde 3-phosphate + Orthophosphate + NAD+ <=> 3-Phospho-D-glyceroyl phosphate + NADH + H+ (R01061, EC 1.2.1.12). Catalysed by glyceraldehyde 3-phosphate dehydrogenase (phosphorylating): gap (HTY61_19260).
4) D-Glyceraldehyde 3-phosphate <=> Glycerone phosphate (R01015, EC 5.3.1.1). Catalysed by triosephosphate isomerase (TIM): HTY61_06440.
5) D-Glyceraldehyde 3-phosphate + Glycerone phosphate => D-Fructose 1,6-bisphosphate. D-Fructose 1,6-bisphosphate <=> Glycerone phosphate + D-Glyceraldehyde 3-phosphate (R01068, EC 4.1.2.13). Catalysed by fructose-bisphosphate aldolase, class I: HTY61_19240; fructose-bisphosphate aldolase, class II: HTY61_17090.
6) D-Fructose 1,6-bisphosphate => D-Fructose 6-phosphate. D-Fructose 1,6-bisphosphate + H2O <=> D-Fructose 6-phosphate + Orthophosphate (R00762, EC 3.1.3.11). Catalysed by fructose-1,6-bisphosphatase II / sedoheptulose-1,7-bisphosphatase: glpX (HTY61_04655).
7) D-Fructose 6-phosphate + D-Glyceraldehyde 3-phosphate <=> D-Erythrose 4-phosphate + D-Xylulose 5-phosphate (R01067, EC 2.2.1.1). Catalysed by transketolase: HTY61_11570, HTY61_11575, tkt (HTY61_19265).
8) D-Erythrose 4-phosphate + Glycerone phosphate => Sedoheptulose 1,7-bisphosphate. Sedoheptulose 1,7-bisphosphate <=> Glycerone phosphate + D-Erythrose 4-phosphate (R01829, EC 4.1.2.13). Catalysed by fructose-bisphosphate aldolase, class I: HTY61_19240; fructose-bisphosphate aldolase, class II: HTY61_17090.
9) From the product of step 7: D-Erythrose 4-phosphate + D-Fructose 6-phosphate => Sedoheptulose 7-phosphate + D-Glyceraldehyde 3-phosphate. Sedoheptulose 7-phosphate + D-Glyceraldehyde 3-phosphate <=> D-Erythrose 4-phosphate + D-Fructose 6-phosphate (R08575, EC 2.2.1.2). Catalysed by transaldolase: fsa (HTY61_16730).
10) From the product of step 8: Sedoheptulose 1,7-bisphosphate => Sedoheptulose 7-phosphate. Sedoheptulose 1,7-bisphosphate + H2O <=> Sedoheptulose 7-phosphate + Orthophosphate (R01845, EC 3.1.3.11, 3.1.3.37). Catalysed by fructose-1,6-bisphosphatase II / sedoheptulose-1,7-bisphosphatase: glpX.
11) Sedoheptulose 7-phosphate + D-Glyceraldehyde 3-phosphate <=> D-Ribose 5-phosphate + D-Xylulose 5-phosphate (R01641, EC 2.2.1.1). Catalysed by transketolase: HTY61_11570, HTY61_11575, tkt.
12) D-Ribose 5-phosphate <=> D-Ribulose 5-phosphate (R01056, EC 5.3.1.6). Catalysed by ribose 5-phosphate isomerase A: rpiA (HTY61_03805).
13) From the product of step 11: D-Xylulose 5-phosphate => D-Ribulose 5-phosphate. D-Ribulose 5-phosphate <=> D-Xylulose 5-phosphate (R01529, EC 5.1.3.1). Catalysed by ribulose-phosphate 3-epimerase: HTY61_03590.
14) D-Ribulose 5-phosphate => D-Ribulose 1,5-bisphosphate. Reaction R01523. No gene is listed for this step.

Further reactions
* Oxaloacetate => (S)-Malate. (S)-Malate + NAD+ <=> Oxaloacetate + NADH + H+ (R00342, EC 1.1.1.37). Catalysed by malate dehydrogenase: mdh (HTY61_16570).
* Oxaloacetate => Phosphoenolpyruvate. ATP + Oxaloacetate <=> ADP + Phosphoenolpyruvate + CO2 (R00341, EC 4.1.1.49). Catalysed by phosphoenolpyruvate carboxykinase (ATP): HTY61_15780.

Modules complete in this genome
* CAM (Crassulacean acid metabolism), light (M00169)
